Organism: Zea mays Ki11
Source: MaizeGDB_E2P2_Ki11 E2P2 pathway table (computationally predicted pathway/genome database)

Steps:
1. adenosine + ATP => H+ + AMP + ADP (EC 2.7.1.20)
   enzyme: adenosine kinase, encoded by Zm00030ab029890, Zm00030ab076850, Zm00030ab185880, Zm00030ab249530

Genes (4): Zm00030ab029890, Zm00030ab076850, Zm00030ab185880, Zm00030ab249530

The pathway described above is: adenine and adenosine salvage VI

Identifier: PWY-6619
Pathway class: Adenine and Adenosine Salvage
Evidence in the reference record: computational

Summary (from the reference record of this pathway):
Adenosine nucleotides can be synthesized de novo. In that route AMP (AMP) is synthesized via inosine-5'-phosphate (IMP) and adenylo-succinate, which is converted to AMP by the action of adenylosuccinate lyase (see adenosine nucleotides de novo biosynthesis). Note that the free base adenine or the ribonucleoside adenosine are not produced via the de novo pathway. Many organisms can also recycle adenosine nucleotides by a combination of degradation and salvage pathways. The degradation pathways are responsible for the conversion of the nucleotides to the nucleoside (adenosine) and free base form (adenine), and further degradation to compounds that can be catabolized to basic building blocks (for example, see adenosine nucleotides degradation II). However, both adenosine and adenine can be salvaged by certain enzymes, and be converted back to nucleotide form. The enzyme adenosine kinase (EC 2.7.1.20) can phosphorylate adenosine directly to the mono-nucleotide AMP. The enzyme has been described in bacteria, yeast, plants and animals [PMID 5092557, 8577746, 11115893, 16511094, 17869216, 19329636]. Other routes from adenosine to AMP involve two steps, and are described in adenine and adenosine salvage I and adenine and adenosine salvage II. Either of these routes enables the organism to salvage the degradation products of adenosine nucleotides, and recycle them back to nucleotide form.
